Organism: Salinicoccus cyprini. Proteins placed by automatic annotation (unreviewed entries).

Member: pyridoxal 5'-phosphate synthase (glutamine hydrolyzing) (EC 4.3.3.6). Genes: pdxS (FO441_10630, A0A558ARQ2)
  aldehydo-D-ribose 5-phosphate + D-glyceraldehyde 3-phosphate + L-glutamine = pyridoxal 5'-phosphate + L-glutamate + phosphate + 3 H2O + H(+) [RHEA:31507]
Member: pyridoxal 5'-phosphate synthase (glutamine hydrolyzing) (EC 4.3.3.6); glutaminase (EC 3.5.1.2). Genes: pdxT (FO441_10635, A0A558ARS4)
  aldehydo-D-ribose 5-phosphate + D-glyceraldehyde 3-phosphate + L-glutamine = pyridoxal 5'-phosphate + L-glutamate + phosphate + 3 H2O + H(+) [RHEA:31507]
  L-glutamine + H2O = L-glutamate + NH4(+) [RHEA:15889]

Pathway: pyridoxal 5'-phosphate biosynthesis (cofactor biosynthesis) in Salinicoccus cyprini.
